Chorismate biosynthesis in Malus domestica

Organism: Malus domestica. PlantSEED functional roles with their genes and reactions; genes were assigned by protein similarity to curated Arabidopsis enzymes.

2-keto-3-deoxy-D-arabino-heptulosonate-7-phosphate synthase II (EC 2.5.1.54)
  genes: MDP0000259511, MDP0000545274, MDP0000145064, MDP0000749719, MDP0000654068, MDP0000301846, MDP0000300043, MDP0000259316
  H2O + Phosphoenolpyruvate + D-Erythrose4-phosphate => Phosphate + DAHP
3-dehydroquinate synthase (EC 4.2.3.4)
  genes: MDP0000273495
  DAHP => Phosphate + 5-Dehydroquinate
3-dehydroquinate dehydratase I (EC 4.2.1.10)
  genes: MDP0000193646, MDP0000158558, MDP0000189953, MDP0000709051, MDP0000951104, MDP0000189326, MDP0000279446, MDP0000193159, MDP0000124277, MDP0000123057, MDP0000306786, MDP0000170005, MDP0000186447, MDP0000176374, MDP0000283898
  5-Dehydroquinate <=> H2O + 3-Dehydroshikimate
Shikimate 5-dehydrogenase I alpha (EC 1.1.1.25)
  genes: MDP0000193646, MDP0000158558, MDP0000189953, MDP0000709051, MDP0000951104, MDP0000189326, MDP0000279446, MDP0000193159, MDP0000124277, MDP0000123057, MDP0000306786, MDP0000170005, MDP0000186447, MDP0000176374, MDP0000283898
  NADP + Shikimate <=> NADPH + H+ + 3-Dehydroshikimate
Shikimate kinase I (EC 2.7.1.71)
  genes: MDP0000303078, MDP0000107676
  ATP + Shikimate <=> ADP + H+ + 3-phosphoshikimate
5-Enolpyruvylshikimate-3-phosphate synthase (EC 2.5.1.19)
  genes: MDP0000468887, MDP0000164378, MDP0000245749, MDP0000164429, MDP0000296576, MDP0000300497
  Phosphoenolpyruvate + 3-phosphoshikimate <=> Phosphate + 5-O--1-Carboxyvinyl-3-phosphoshikimate
Chorismate synthase (EC 4.2.3.5)
  genes: MDP0000244469, MDP0000312874
  5-O--1-Carboxyvinyl-3-phosphoshikimate => Phosphate + Chorismate

Class: Amino acids

MetaCyc pathways covered: chorismate biosynthesis I; chorismate biosynthesis from 3-dehydroquinate